One subsystem of EMBL GEMs Microbacterium chocolatum SIT 101, a genome-scale metabolic model of Microbacterium chocolatum SIT 101: 3 reactions and 4 genes.
The model file names no subsystems; reactions are grouped by the subsystem or pathway that their identifiers have in BiGG, VMH, KEGG or MetaCyc, so a group may be only a fragment of its pathway.

reaction | equation | compartment | EC | gene rule | PMID
Glycerol-3-phosphate dehydrogenase (FAD) | FAD + Glycerol 3-phosphate => Dihydroxyacetone phosphate + FADH2 | cytosol | 1.1.99.5 | WP_053548938.1 | -
Inositol 2-dehydrogenase | Myo-Inositol + NAD+ => H+ + NADH + 2-Inosose | cytosol | 1.1.1.18 | WP_064319223.1 | -
3-oxoacid CoA-transferase (Succinyl-CoA: acetoacetate) | Acetoacetate + Succinyl-CoA => Acetoacetyl-CoA + Succinate | cytosol | 2.8.3.5 | WP_053548378.1 and WP_053548459.1 | -

Subsystem: Central Metabolism